N(7)-methylguanine-tRNA biosynthesis in Lysinibacillus macroides

Class: tRNA modification. Proteins placed by automatic annotation (unreviewed entries).

Member: tRNA (guanine(46)-N(7))-methyltransferase (EC 2.1.1.33). Genes: trmB (ADM90_19735, A0A0M9DI50)
  guanosine(46) in tRNA + S-adenosyl-L-methionine = N(7)-methylguanosine(46) in tRNA + S-adenosyl-L-homocysteine [RHEA:42708]
